Organism: Rattus norvegicus (translated from human by orthology)
Modification: phosphorylation
Evidence: text mining, prediction, high-throughput screens or automatic expansion of pathway diagrams; not curated as such by hand; the effect may be indirect

Proteins and sites reported downstream:
- App: Thr668 [REACH; PMID 21368882]; Thr743 [REACH; PMID 21368882]

Upstream protein: A0A8I6A2X3